# Protein homeostasis > ubiquitin-proteasome system > ubiquitin-fold protein conjugation > RUB/NEDD8 conjugation (neddylation) > RUB ligase E3 activities > RUB ligase E3 protein (RBX1)

Organism: Gossypium hirsutum
Source: MapMan bin assignment (PLAZA 5.0)

Genes assigned to this bin (6):
- Gohir.A05G034200
- Gohir.A07G015100
- Gohir.A08G246000
- Gohir.D05G035600
- Gohir.D07G014800
- Gohir.D08G267000

Identifier: 19.2.2.3.4.1
Parent bin: Protein homeostasis > ubiquitin-proteasome system > ubiquitin-fold protein conjugation > RUB/NEDD8 conjugation (neddylation) > RUB ligase E3 activities
